Lipid metabolism > glycerolipid biosynthesis > phosphatidylcholine > phosphatidylcholine:diacylglycerol cholinephosphotransferase (PDCT)
Setaria viridis, MapMan bin assignment (PLAZA 5.0)

Identifier: 5.2.5.7
Parent bin: Lipid metabolism > glycerolipid biosynthesis > phosphatidylcholine

Genes assigned to this bin (2):
- LOC117851393 (phosphatidylcholine:diacylglycerol cholinephosphotransferase 1)
- LOC117864538 (phosphatidylcholine:diacylglycerol cholinephosphotransferase 1)
